# Flagellar assembly - Orbus wheelerorum
KEGG pathway owh02040
Organism: Orbus wheelerorum (Prokaryotes > Bacteria > other Gammaproteobacteria > Orbus)
Projected from a reference pathway through KEGG orthologs, so not all of it need apply to this organism.
Class: Cellular Processes > Cell motility

Genes
- rpoD (RHO14_02925): (GenBank) RNA polymerase sigma factor RpoD [K03086]
- RHO14_12490: RNA polymerase factor sigma-54 [K03092]
